TRNA-queuosine biosynthesis in Alicyclobacillus sacchari

Class: tRNA modification. Proteins placed by automatic annotation (unreviewed entries).

Member: preQ1 synthase (EC 1.7.1.13). Genes: queF (C7445_1014, A0A4R8LTI2)
  7-aminomethyl-7-carbaguanine + 2 NADP(+) = 7-cyano-7-carbaguanine + 2 NADPH + 3 H(+) [RHEA:13409]
Member: tRNA-guanosine(34) preQ1 transglycosylase (EC 2.4.2.29). Genes: tgt (C7445_10149, A0A4R8LU61)
  7-aminomethyl-7-carbaguanine + guanosine(34) in tRNA = 7-aminomethyl-7-carbaguanosine(34) in tRNA + guanine [RHEA:24104]
Member: S-adenosylmethionine:tRNA ribosyltransferase-isomerase (EC 2.4.99.17). Genes: queA (C7445_10150, A0A4R8LTM3)
  7-aminomethyl-7-carbaguanosine(34) in tRNA + S-adenosyl-L-methionine = epoxyqueuosine(34) in tRNA + adenine + L-methionine + 2 H(+) [RHEA:32155]
